Glycerol degradation via glycerol kinase pathway in Qiania dongpingensis

Class: Polyol metabolism. Proteins placed by automatic annotation (unreviewed entries).

Sub-pathway: sn-glycerol 3-phosphate from glycerol
Step 1 of 1: glycerol kinase (EC 2.7.1.30). Genes: glpK (H9Q78_05225, A0A7G9G6V3)
  glycerol + ATP = sn-glycerol 3-phosphate + ADP + H(+) [RHEA:21644]
